Coenzyme F0 biosynthesis in Kribbella pittospori

Class: Cofactor biosynthesis. Proteins placed by automatic annotation (unreviewed entries).

Member: 5-amino-6-(D-ribitylamino)uracil--L-tyrosine 4-hydroxyphenyl transferase (EC 2.5.1.147); 7,8-didemethyl-8-hydroxy-5-deazariboflavin synthase (EC 4.3.1.32). Genes: E0H73_23110 (A0A4R0KNQ3)
  5-amino-6-(D-ribitylamino)uracil + L-tyrosine + S-adenosyl-L-methionine = 5-amino-5-(4-hydroxybenzyl)-6-(D-ribitylimino)-5,6-dihydrouracil + 2-iminoacetate + 5'-deoxyadenosine + L-methionine + H(+) [RHEA:55200]
  5-amino-5-(4-hydroxybenzyl)-6-(D-ribitylimino)-5,6-dihydrouracil + S-adenosyl-L-methionine = 7,8-didemethyl-8-hydroxy-5-deazariboflavin + 5'-deoxyadenosine + L-methionine + NH4(+) + H(+) [RHEA:55204]
